Organism: Inmirania thermothiophila. Proteins placed by automatic annotation (unreviewed entries).

Sub-pathway: phosphatidylethanolamine from CDP-diacylglycerol
Step 2 of 2: phosphatidylserine decarboxylase (EC 4.1.1.65). Genes: psd (EDC57_1972, A0A3N1Y2J6)
  a 1,2-diacyl-sn-glycero-3-phospho-L-serine + H(+) = a 1,2-diacyl-sn-glycero-3-phosphoethanolamine + CO2 [RHEA:20828]

Pathway: phosphatidylethanolamine biosynthesis (phospholipid metabolism) in Inmirania thermothiophila.
